Butanoate metabolism in Faecalibacillus intestinalis
Subsystem of 1982626.4 (emmamglass/ProbioticsAndWomensHealth), a genome-scale metabolic model of Faecalibacillus intestinalis. It holds 8 reactions and 6 genes.
The model file names no subsystems; reactions are grouped by the subsystem or pathway that their identifiers have in BiGG, VMH, KEGG or MetaCyc, so a group may be only a fragment of its pathway.
Identifiers like sje:AAV35_006465 are KEGG genes, often of other species, which seem to stand in for this genome's matching genes.

- (S,S)-2,3-Butanediol + NAD <-> NADH + H+ + ACTN in the cytosol. (S,S)-Butane-2,3-diol:NAD+ oxidoreductase (EC 1.1.1.76), encoded by sje:AAV35_006465 or rfs:C1I64_07255.
- ACTN + NAD <-> DTYL + NADH + H+ in the cytosol. Acetoin:NAD+ oxidoreductase (EC 1.1.1.-, 1.1.1.304, 1.1.1.5), encoded by sje:AAV35_006465 or rfs:C1I64_07255.
- (-)-acetoin + NAD <-> NADH + H+ + DTYL in the cytosol. (R)-Acetoin:NAD+ oxidoreductase (EC 1.1.1.303), encoded by ooe:OEOE_0217 or rfs:C1I64_07255.
- BDOH + NAD <-> NADH + H+ + ACTN in the cytosol. (R,R)-Butane-2,3-diol:NAD+ oxidoreductase (EC 1.1.1.4), encoded by ooe:OEOE_0217 or rfs:C1I64_07255.
- Butanal + NAD + CoA <-> NADH + H+ + Butyryl-CoA in the cytosol. butanal dehydrogenase (EC 1.2.1.10, 1.2.1.57, 1.2.1.87), encoded by erm:EYR00_13315.
- Butyryl-CoA + Phosphate <-> Butanoylphosphate + CoA in the cytosol. Butanoyl-Coa:Phosphate Butanoyltransferase (EC 2.3.1.19), encoded by cni:Calni_0776.
- NADH + H+ + Butanal <-> n-Butanol + NAD in the cytosol. rxn02527 (EC 1.1.1.-), encoded by sgt:SGGB_0893.
- NADPH + H+ + Butanal <-> NADP + n-Butanol in the cytosol. ENZRXN-201-RXN (EC 1.1.1.-), encoded by sgt:SGGB_0893.